EMBL GEMs Actinoplanes friuliensis DSM 7358: Lipopolysaccharide Biosynthesis / Recycling
Organism: Actinoplanes friuliensis DSM 7358
4 reactions.
The model file names no subsystems; reactions are grouped by the subsystem or pathway that their identifiers have in BiGG, VMH, KEGG or MetaCyc, so a group may be only a fragment of its pathway.

1. Galactosyltransferase LPS O antigen biosynthesis (OGLT)
   Undecaprenyl phosphate + UDPgalactose → UMP + Undecaprenyl-diphosphate-galactose  (cytosol)

2. Rhamnosyl transferase LPS O antigen biosynthesis (ORLT)
   DTDP-L-rhamnose + Undecaprenyl-diphosphate-galactose → DTDP + H+ + Undecaprenyl-diphosphate-galactose-rhamnose  (cytosol)

3. Mannosyl transferase LPS O antigen biosynthesis (OMLT)
   GDP-D-mannose + Undecaprenyl-diphosphate-galactose-rhamnose → GDP + H+ + Undecaprenyl-diphosphate-galactose-rhamnose-mannose  (cytosol)

4. Abequosyl transferase LPS O antigen biosynthesis (OALT)
   Undecaprenyl-diphosphate-galactose-rhamnose-mannose + CDP-abequose → CDP + H+ + Undecaprenyl diphosphate galactose-rhamnose-mannose-abequose  (cytosol)